MapMan bin: External stimuli response > temperature > sensing and signalling > temperature sensor protein (PHY-B)
Species: Erigeron canadensis
Database: MapMan bin assignment (PLAZA 5.0)
Identifier: 26.4.1.2
Parent bin: External stimuli response > temperature > sensing and signalling

Genes assigned to this bin (2):
- ECA233G1443
- ECA248G1718
